Organism: Halobaculum gomorrense. Proteins placed by automatic annotation (unreviewed entries).

Sub-pathway: chorismate from D-erythrose 4-phosphate and phosphoenolpyruvate
Step 3 of 7: 3-dehydroquinate dehydratase (EC 4.2.1.10). Genes: aroD (SAMN05443636_0620, A0A1M5KRL7)
  3-dehydroquinate = 3-dehydroshikimate + H2O [RHEA:21096]
Step 4 of 7: shikimate dehydrogenase (NADP(+)) (EC 1.1.1.25). Genes: aroE (SAMN05443636_1980, A0A1M5QP20)
  shikimate + NADP(+) = 3-dehydroshikimate + NADPH + H(+) [RHEA:17737]
Step 5 of 7: shikimate kinase (EC 2.7.1.71). Genes: aroK (SAMN05443636_3054, A0A1M5UKN8)
  shikimate + ATP = 3-phosphoshikimate + ADP + H(+) [RHEA:13121]
Step 6 of 7: 3-phosphoshikimate 1-carboxyvinyltransferase (EC 2.5.1.19). Genes: aroA (SAMN05443636_3041, A0A1M5UJU4)
  3-phosphoshikimate + phosphoenolpyruvate = 5-O-(1-carboxyvinyl)-3-phosphoshikimate + phosphate [RHEA:21256]
Step 7 of 7: chorismate synthase (EC 4.2.3.5). Genes: aroC (SAMN05443636_3038, A0A1M5UJ44)
  5-O-(1-carboxyvinyl)-3-phosphoshikimate = chorismate + phosphate [RHEA:21020]

Pathway: chorismate biosynthesis (metabolic intermediate biosynthesis) in Halobaculum gomorrense.
